Organism: Zostera marina
Source: MapMan bin assignment (PLAZA 5.0)

3-hydroxypropionate dehydrogenase (1):
Zosma06g03080

MapMan bin: Amino acid metabolism > degradation > branched-chain amino acid > isoleucine
Identifier: 4.2.7.7
Parent bin: Amino acid metabolism > degradation > branched-chain amino acid
Child terms with annotated genes: Amino acid metabolism > degradation > branched-chain amino acid > isoleucine > 3-hydroxypropionate dehydrogenase (1)
